CDP-diacylglycerol biosynthesis in Orrella dioscoreae

Class: Phospholipid metabolism. Proteins placed by automatic annotation (unreviewed entries).

Sub-pathway: CDP-diacylglycerol from sn-glycerol 3-phosphate
Step 3 of 3: phosphatidate cytidylyltransferase (EC 2.7.7.41). Genes: ODI_R2192 (A0A1C3JXC0)
  a 1,2-diacyl-sn-glycero-3-phosphate + CTP + H(+) = a CDP-1,2-diacyl-sn-glycerol + diphosphate [RHEA:16229]
